Organism: Spirodela polyrhiza
Source: MapMan bin assignment (PLAZA 5.0)

Ribonuclease H2 complex (3):
Spipo0G0039800, Spipo13G0003500, Spipo20G0027800

Flap structure-specific endonuclease (1):
Spipo6G0025400

Ligase (1):
Spipo16G0032600

Auxiliary factor (1):
Spipo5G0058600

MapMan bin: Cell cycle organisation > DNA replication > maturation
Identifier: 13.2.4
Parent bin: Cell cycle organisation > DNA replication
Child terms with annotated genes: Cell cycle organisation > DNA replication > maturation > ribonuclease H2 complex (3); Cell cycle organisation > DNA replication > maturation > flap structure-specific endonuclease (FEN1) (1); Cell cycle organisation > DNA replication > maturation > DNA ligase (LIG1) (1); Cell cycle organisation > DNA replication > maturation > auxiliary factor (JHS1/DNA2) (1)
